# Oxidative phosphorylation - Nocardiopsis gilva
KEGG pathway ngv00190
Organism: Nocardiopsis gilva (Prokaryotes > Bacteria > Actinomycetota > Nocardiopsis)
Derived from the reference map by orthology, which does not show that the pathway is active here.
Class: Metabolism > Energy metabolism

Reactions:
Succinate + Quinone => Fumarate + Hydroquinone. Quinone + Succinate <=> Hydroquinone + Fumarate (R02164, EC 1.3.5.1). Catalysed by succinate dehydrogenase flavoprotein subunit: CDO52_07540, sdhA (CDO52_07560); succinate dehydrogenase iron-sulfur subunit: CDO52_07535, CDO52_07565; succinate dehydrogenase cytochrome b subunit: CDO52_07555.
Ubiquinone + NADH + H+ => Ubiquinol + NAD+. Ubiquinone + NADH + H+ + 4 H+ <=> Ubiquinol + NAD+ + 4 H+ (R11945, EC 7.1.1.2). Catalysed by NADH-quinone oxidoreductase subunit A: CDO52_25555; NADH-quinone oxidoreductase subunit B: CDO52_25550; NADH-quinone oxidoreductase subunit C: CDO52_25545; NADH-quinone oxidoreductase subunit D: CDO52_25540; NADH-quinone oxidoreductase subunit E: CDO52_25535; NADH-quinone oxidoreductase subunit F: CDO52_25530; NADH-quinone oxidoreductase subunit G: CDO52_25525; NADH-quinone oxidoreductase subunit H: CDO52_25520; NADH-quinone oxidoreductase subunit I: CDO52_25515; NADH-quinone oxidoreductase subunit J: CDO52_25510; NADH-quinone oxidoreductase subunit K: CDO52_25505; NADH-quinone oxidoreductase subunit L: CDO52_25500; NADH-quinone oxidoreductase subunit M: CDO52_25495; NADH-quinone oxidoreductase subunit N: CDO52_25490.

Other genes on the map:
CDO52_06550: NAD(P)/FAD-dependent oxidoreductase [K03885; EC 1.6.5.9]
CDO52_10885: NAD(P)/FAD-dependent oxidoreductase [K03885; EC 1.6.5.9]
CDO52_04320: oxidoreductase [K03885; EC 1.6.5.9]
CDO52_11470: ubiquinol-cytochrome C reductase [K03890; EC 7.1.1.8]
CDO52_11465: cytochrome bc complex cytochrome b subunit [K03891; EC 7.1.1.8]
CDO52_11475: cytochrome C [K03889; EC 7.1.1.8]
CDO52_18710: protoheme IX farnesyltransferase [K02257; EC 2.5.1.141]
CDO52_11455: cytochrome C oxidase subunit IV [K27109; EC 7.1.1.9]
CDO52_11480: heme-copper oxidase subunit III [K02276; EC 7.1.1.9]
ctaD (CDO52_11450): cytochrome c oxidase subunit I [K02274; EC 7.1.1.9]
ctaD (CDO52_16800): cytochrome c oxidase subunit I [K02274; EC 7.1.1.9]
coxB (CDO52_11445): cytochrome c oxidase subunit II [K02275; EC 7.1.1.9]
CDO52_18700: heme A synthase [K02259; EC 1.17.99.9]
CDO52_08735: cytochrome ubiquinol oxidase subunit I [K00425; EC 7.1.1.7]
CDO52_00405: cytochrome ubiquinol oxidase subunit I [K00425; EC 7.1.1.7]
cydB (CDO52_08730): cytochrome d ubiquinol oxidase subunit II [K00426; EC 7.1.1.7]
CDO52_00410: cytochrome BD ubiquinol oxidase subunit II [K00426; EC 7.1.1.7]
CDO52_23140: ATP synthase subunit alpha [K02111; EC 7.1.2.2, 7.2.2.1]
atpD (CDO52_23130): ATP synthase subunit beta [K02112; EC 7.1.2.2, 7.2.2.1]
CDO52_23135: F0F1 ATP synthase subunit gamma [K02115]
CDO52_23145: F0F1 ATP synthase subunit delta [K02113]
atpC (CDO52_23125): ATP synthase F1 subunit epsilon [K02114]
atpB (CDO52_23160): ATP synthase F0 subunit A [K02108]
atpF (CDO52_23150): ATP synthase F0 subunit B [K02109]
atpE (CDO52_23155): ATP synthase F0 subunit C [K02110]
CDO52_23390: inorganic pyrophosphatase [K01507; EC 3.6.1.1]
CDO52_25810: inorganic pyrophosphatase [K01507; EC 3.6.1.1]
CDO52_05730: RNA degradosome polyphosphate kinase [K00937; EC 2.7.4.1]

Modules complete in this genome:
NADH:quinone oxidoreductase, prokaryotes (M00144)
Cytochrome bc1 complex respiratory unit (M00151)
Cytochrome c oxidase, prokaryotes (M00155)
F-type ATPase, prokaryotes and chloroplasts (M00157)
